A KEGG organism pathway
Organism: Thermospira aquatica (Prokaryotes > Bacteria > Spirochaetota > Thermospira)
The steps and any description are KEGG's general ones. This genome's genes are matched to them by orthology.
Only part of this genome's gene assignments is listed here.

Reaction sequence 1
Step 1: L-Glutamate => N-Acetyl-L-glutamate. Acetyl-CoA + L-Glutamate <=> CoA + N-Acetyl-L-glutamate (R00259, EC 2.3.1.1). Catalysed by glutamate N-acetyltransferase / amino-acid N-acetyltransferase: argJ (KDW03_05790).
Step 2: N-Acetyl-L-glutamate => N-Acetyl-L-glutamate 5-phosphate. ATP + N-Acetyl-L-glutamate <=> ADP + N-Acetyl-L-glutamate 5-phosphate (R02649, EC 2.7.2.8). Catalysed by acetylglutamate kinase: argB (KDW03_03855).
Step 3: N-Acetyl-L-glutamate 5-phosphate => N-Acetyl-L-glutamate 5-semialdehyde. N-Acetyl-L-glutamate 5-semialdehyde + Orthophosphate + NADP+ <=> N-Acetyl-L-glutamate 5-phosphate + NADPH + H+ (R03443, EC 1.2.1.38). Catalysed by N-acetyl-gamma-glutamyl-phosphate reductase: KDW03_05795.
Step 4: N-Acetyl-L-glutamate 5-semialdehyde => N-Acetylornithine. N-Acetylornithine + 2-Oxoglutarate <=> N-Acetyl-L-glutamate 5-semialdehyde + L-Glutamate (R02283, EC 2.6.1.11). Catalysed by acetylornithine/N-succinyldiaminopimelate aminotransferase: KDW03_06300.
Step 5: N-Acetylornithine <=> L-Ornithine. N-Acetylornithine + L-Glutamate <=> L-Ornithine + N-Acetyl-L-glutamate (R02282, EC 2.3.1.35). Catalysed by glutamate N-acetyltransferase / amino-acid N-acetyltransferase: argJ.

Reaction sequence 2 (genes listed for only part of it)
Step 1: Ammonia => L-Glutamine. ATP + L-Glutamate + Ammonia <=> ADP + Orthophosphate + L-Glutamine (R00253, EC 6.3.1.2). Catalysed by glutamine synthetase: KDW03_09965.
Step 2: L-Glutamine => Carbamoyl phosphate. 2 ATP + L-Glutamine + HCO3- + H2O <=> 2 ADP + Orthophosphate + L-Glutamate + Carbamoyl phosphate (R00575, EC 6.3.5.5). Catalysed by carbamoyl-phosphate synthase large subunit: carB (KDW03_08305); carbamoyl-phosphate synthase small subunit: carA (KDW03_10755).
Step 3: Carbamoyl phosphate => L-Citrulline. Carbamoyl phosphate + L-Ornithine <=> Orthophosphate + L-Citrulline (R01398, EC 2.1.3.3). Catalysed by ornithine carbamoyltransferase: argF (KDW03_07730).
Step 4: L-Citrulline => N-(L-Arginino)succinate. ATP + L-Citrulline + L-Aspartate <=> AMP + Diphosphate + N-(L-Arginino)succinate (R01954, EC 6.3.4.5). Catalysed by argininosuccinate synthase: KDW03_08280.
Step 5: N-(L-Arginino)succinate => L-Arginine. Reaction R01086.
Step 6: L-Arginine => CO2 + Ammonia. Reaction R13308.

Further reactions
- L-Glutamine => Ammonia. L-Glutamine + H2O <=> L-Glutamate + Ammonia (R00256, EC 3.5.1.2, 6.3.5.5). Catalysed by carbamoyl-phosphate synthase large subunit: carB; carbamoyl-phosphate synthase small subunit: carA; phosphoribosylformylglycinamidine synthase subunit PurQ / glutaminase: purQ (KDW03_05010).
- 2-Oxoglutarate => L-Glutamate. L-Alanine + 2-Oxoglutarate <=> Pyruvate + L-Glutamate (R00258, EC 2.6.1.2). Catalysed by alanine-synthesizing transaminase: KDW03_05630.
- 2-Oxoglutarate => L-Glutamate. L-Aspartate + 2-Oxoglutarate <=> Oxaloacetate + L-Glutamate (R00355, EC 2.6.1.1). Catalysed by aspartate aminotransferase: KDW03_11980.

Name of this pathway: Arginine biosynthesis - Thermospira aquatica
KEGG pathway taqu00220
Class: Metabolism > Amino acid metabolism

Modules complete in this genome
- Ornithine biosynthesis, glutamate => ornithine (M00028)
